One subsystem of EMBL GEMs Desulfonispora thiosulfatigenes DSM 11270, a genome-scale metabolic model of Desulfonispora thiosulfatigenes DSM 11270: 3 reactions and 3 genes.
The model file names no subsystems; reactions are grouped by the subsystem or pathway that their identifiers have in BiGG, VMH, KEGG or MetaCyc, so a group may be only a fragment of its pathway.

- 2-C-methyl-D-erythritol 2,4-cyclodiphosphate + H+ + Ferredoxin (reduced form 4:2) => 1-hydroxy-2-methyl-2-(E)-butenyl 4-diphosphate + H2O + Ferredoxin (oxidized form 4:2) in the cytosol. 2C-methyl-D-erythritol 2,4 cyclodiphosphate dehydratase, encoded by WP_084054269.1.
- FADH2 + H+ + 5,10-Methylenetetrahydrofolate => 5-Methyltetrahydrofolate + FAD in the cytosol. 5,10-methylenetetrahydrofolate reductase (FADH2) (EC 1.7.99.5), encoded by WP_084052579.1.
- D-4'-Phosphopantothenate + CTP + L-Cysteine => N-((R)-4-Phosphopantothenoyl)-L-cysteine + CDP + H+ + Phosphate in the cytosol. Phosphopantothenate-cysteine ligase (EC 6.3.2.5), encoded by WP_084053797.1.

Subsystem: Vitamins and Cofactor Biosynthesis